Ac/N-end rule pathway in Chlorella ohadii
Subsystem of Chlorella Ohadii GEM (fayazsoleymani/c_ohadii_GEM), a genome-scale metabolic model of Chlorella ohadii. It holds 19 reactions and 7 genes.
The model file names no subsystems; reactions are grouped by the subsystem or pathway that their identifiers have in BiGG, VMH, KEGG or MetaCyc, so a group may be only a fragment of its pathway.

- acetyl-CoA + L-methionyl-L-phenylalanyl-Protein => CoA + N-Ac-L-methionyl-L-phenylalanyl-Protein + H+ in the cytoplasm. N-terminal L-methionine Nalpha-acetyltransferase;N-terminal methionine Nalpha-acetyltransferase (EC 2.3.1.258, 2.3.1.256), encoded by KAI7838932.1.
- L-methionyl-L-threonyl-Protein + H2O => Protein-N-terminal-L-threonine + L-methionine in the cytoplasm. methionine aminopeptidase (EC 3.4.11.18), encoded by KAI7839261.1.
- acetyl-CoA [cytoplasm] + Protein-N-terminal-L-threonine [cytoplasm] => pmet_RXN-17864 [0]. N-terminal threonine Nalpha-acetyltransferase (EC 2.3.1.255), encoded by KAI7839388.1 and KAI7844818.1.
- acetyl-CoA + L-methionyl-L-glutamyl-Protein => CoA + N-Ac-L-methionyl-L-glutamyl-Protein + H+ in the cytoplasm. N-terminal methionine Nalpha-acetyltransferase (EC 2.3.1.254), encoded by KAI7837691.1.
- acetyl-CoA + L-methionyl-L-tyrosinyl-Protein => CoA + N-Ac-L-methionyl-L-tyrosinyl-Protein + H+ in the cytoplasm. N-terminal L-methionine Nalpha-acetyltransferase (EC 2.3.1.258, 2.3.1.256), encoded by KAI7838932.1.
- L-methionyl-L-cysteinyl-Protein + H2O => N-terminal-L-cysteine + L-methionine in the cytoplasm. methionine aminopeptidase (EC 3.4.11.18), encoded by KAI7837907.1 or KAI7839261.1 or KAI7844286.1.
- acetyl-CoA + N-terminal-L-cysteine => CoA + N-terminal-N-Ac-L-cysteine + H+ in the cytoplasm. N-terminal cysteine Nalpha-acetyltransferase (EC 2.3.1.255), encoded by KAI7839388.1 and KAI7844818.1.
- acetyl-CoA + L-methionyl-L-asparaginyl-Protein => CoA + N-Ac-L-methionyl-L-asparaginyl-Protein + H+ in the cytoplasm. N-terminal methionine Nalpha-acetyltransferase (EC 2.3.1.254), encoded by KAI7837691.1.
- L-methionyl-L-seryl-Protein + H2O => N-terminal-L-Serine + L-methionine in the cytoplasm. methionine aminopeptidase (EC 3.4.11.18), encoded by KAI7837907.1 or KAI7839261.1 or KAI7844286.1.
- acetyl-CoA + N-terminal-L-Serine => CoA + N-terminal-N-Ac-L-Serine + H+ in the cytoplasm. N-terminal serine Nalpha-acetyltransferase (EC 2.3.1.255), encoded by KAI7839388.1 and KAI7844818.1.
- acetyl-CoA + L-methionyl-L-aspartyl-Protein => CoA + N-Ac-L-methionyl-L-aspartyl-Protein + H+ in the cytoplasm. N-terminal methionine Nalpha-acetyltransferase (EC 2.3.1.254), encoded by KAI7837691.1.
- acetyl-CoA + N-terminal-glycine => CoA + N-terminal-N-Ac-glycine + H+ in the cytoplasm. N-terminal glycine Nalpha-acetyltransferase (EC 2.3.1.255), encoded by KAI7839388.1 and KAI7844818.1.
- acetyl-CoA + N-terminal-L-alanine => CoA + N-terminal-N-Ac-L-alanine + H+ in the cytoplasm. N-terminal alanine Nalpha-acetyltransferase (EC 2.3.1.255), encoded by KAI7839388.1 and KAI7844818.1.
- L-methionyl-L-valyl-Protein [cytoplasm] + H2O [cytoplasm] + 2.34832e-06 prot_KAI7842112.1 [0] => N-terminal-L-valine [cytoplasm] + L-methionine [cytoplasm]. methionine aminopeptidase (EC 3.4.11.18), encoded by KAI7839261.1.
- acetyl-CoA + N-terminal-L-valine => CoA + N-Ac-N-terminal-L-valine + H+ in the cytoplasm. N-terminal valine Nalpha-acetyltransferase (EC 2.3.1.255), encoded by KAI7839388.1 and KAI7844818.1.
- acetyl-CoA + L-methionyl-L-leucyl-Protein => CoA + N-Ac-L-methionyl-L-leucyl-Protein + H+ in the cytoplasm. N-terminal methionine Nalpha-acetyltransferase;N-terminal L-methionine Nalpha-acetyltransferase (EC 2.3.1.256, 2.3.1.258), encoded by KAI7838932.1.
- acetyl-CoA + L-methionyl-L-glutaminyl-Protein => CoA + N-Ac-L-methionyl-L-glutaminyl-Protein + H+ in the cytoplasm. N-terminal methionine Nalpha-acetyltransferase (EC 2.3.1.254), encoded by KAI7837691.1.
- H2O + L-methionyl-L-alanyl-Protein => L-methionine + N-terminal-L-alanine in the mitochondrion. methionine aminopeptidase_mitochondrion (EC 3.4.11.18), encoded by KAI7837907.1 or KAI7839261.1 or KAI7844286.1.
- H2O + L-methionyl-glycyl-Protein => L-methionine + N-terminal-glycine in the mitochondrion. methionine aminopeptidase_mitochondrion (EC 3.4.11.18), encoded by KAI7837907.1 or KAI7839261.1 or KAI7844286.1.